Organism: Corchorus capsularis

Inferred computationally, by protein orthology, from the curated rice pathway; names of forms and residue numbers follow that pathway's proteins.

Steps:

Step 1. a fatty acid+coenzyme A+ATP->a fatty acyl CoA+diphosphate+AMP
Reaction: a fatty acid + CoA-SH + ATP → FACoA + PPi + AMP
Location: cytosol
Enzyme or catalyst: Long-chain-fatty-acid--CoA ligase., long-chain fatty acid-CoA ligase activity (EC 6.2.1.3)
Where:
  a fatty acid = fatty acid
  CoA-SH = coenzyme A(4-)
  FACoA = fatty acyl-CoA(4-)
  Long-chain-fatty-acid--CoA ligase. = any of CCACVL1_24782, Homologues of Long-chain-fatty-acid--CoA ligase (LOC_OS05G25310.1)
  Homologues of Long-chain-fatty-acid--CoA ligase (LOC_OS05G25310.1) = any of CCACVL1_01673, CCACVL1_20719

Genes (3): CCACVL1_01673, CCACVL1_20719, CCACVL1_24782

Name of the pathway: Acyl-CoA synthetase pathway
Plant Reactome R-CCP-1119623

Part of: Fatty acid and lipid metabolism